Pentose and glucuronate interconversions - Acanthopagrus latus (yellowfin seabream)
KEGG pathway alat00040
Organism: Acanthopagrus latus (yellowfin seabream) (Eukaryotes > Animals > Fishes > other Teleostei)
The steps and any description are KEGG's general ones. This genome's genes are matched to them by orthology.
Class: Metabolism > Carbohydrate metabolism

[Glucuronate pathway (uronate pathway) (module M00014, complete in this genome)]
Step 1: UDP-glucose <=> UDP-glucuronate. UDP-glucose + H2O + 2 NAD+ <=> UDP-glucuronate + 2 NADH + 2 H+ (R00286, EC 1.1.1.22). Catalysed by UDPglucose 6-dehydrogenase: ugdh (119018093).
Step 2: UDP-glucuronate <=> beta-D-Glucuronoside. UDP-glucuronate + ROH <=> UDP + beta-D-Glucuronoside (R01383, EC 2.4.1.17). Catalysed by glucuronosyltransferase: 119010305, 119011643, 119017620, 119017624, 119018062, 119018063, 119018064, 119018065, 119018071, 119019180, 119020093, 119020094, 119024971, 119025547, ugt5g1 (119027777), 119030572, 119030661, 119030705.
Step 3: beta-D-Glucuronoside => D-Glucuronate. H2O + beta-D-Glucuronoside <=> D-Glucuronate + Alcohol (R01478, EC 3.2.1.31). Catalysed by beta-glucuronidase: gusb (119031813); klotho: kl (119031012).
Step 4: D-Glucuronate <=> L-Gulonate. L-Gulonate + NADP+ <=> D-Glucuronate + NADPH + H+ (R01481, EC 1.1.1.2). Catalysed by alcohol dehydrogenase (NADP+): akr1a1a (119019581), akr1a1b (119028837).
Step 5: L-Gulonate <=> 3-Dehydro-L-gulonate. L-Gulonate + NAD+ <=> 3-Dehydro-L-gulonate + NADH + H+ (R02640, EC 1.1.1.45). Catalysed by L-gulonate 3-dehydrogenase: cryl1 (119025838).
Step 6: 3-Dehydro-L-gulonate <=> L-Xylulose. Reaction R01905. No gene is listed for this step.
Step 7: L-Xylulose <=> Xylitol. Xylitol + NADP+ <=> L-Xylulose + NADPH + H+ (R01904, EC 1.1.1.10). Catalysed by L-xylulose reductase: dcxr (119009652).
Step 8: Xylitol <=> D-Xylulose. Xylitol + NAD+ <=> D-Xylulose + NADH + H+ (R01896, EC 1.1.1.14). Catalysed by L-iditol 2-dehydrogenase: sord (119017655).
Step 9: D-Xylulose <=> D-Xylulose 5-phosphate. ATP + D-Xylulose <=> ADP + D-Xylulose 5-phosphate (R01639, EC 2.7.1.17). Catalysed by xylulokinase: xylb (119008956).

[Further reactions]
* D-Glucose 1-phosphate => UDP-glucose. UTP + D-Glucose 1-phosphate <=> Diphosphate + UDP-glucose (R00289, EC 2.7.7.9). Catalysed by UTP--glucose-1-phosphate uridylyltransferase: 119022212, ugp2b (119033545).
* D-Glucuronate <=> D-Glucuronate 1-phosphate. ATP + D-Glucuronate <=> ADP + D-Glucuronate 1-phosphate (R01476, EC 2.7.1.43). Catalysed by glucuronokinase: 119012341.
* Xylitol <=> D-Xylose. Xylitol + NADP+ <=> D-Xylose + NADPH + H+ (R01431, EC 1.1.1.21). Catalysed by aldehyde reductase: akr1b1.2 (119032787).
* D-Xylose => D-Xylonolactone. D-Xylose + NADP+ <=> D-Xylonolactone + NADPH + H+ (R01430, EC 1.1.1.179). Catalysed by dihydrodiol dehydrogenase / D-xylose 1-dehydrogenase (NADP): 119017704, 119017706, 119018266, 119026305.
* D-Xylose <=> D-Xylulose (R01432, EC 5.3.1.5). Catalysed by xylose isomerase: 119005983.
* D-Ribulose 5-phosphate <=> D-Xylulose 5-phosphate (R01529, EC 5.1.3.1). Catalysed by ribulose-phosphate 3-epimerase: rpe (119026479).
* D-Ribulose <=> D-Ribulose 5-phosphate. ATP + D-Ribulose <=> ADP + D-Ribulose 5-phosphate (R01526, EC 2.7.1.47). Catalysed by D-ribulokinase: fggy (119010617).
* L-Arabitol <=> L-Arabinose. L-Arabitol + NAD+ <=> L-Arabinose + NADH + H+ (R01758, EC 1.1.1.21). Catalysed by aldehyde reductase: akr1b1.2.
* L-Arabitol <=> L-Arabinose. L-Arabitol + NADP+ <=> L-Arabinose + NADPH + H+ (R01759, EC 1.1.1.21). Catalysed by aldehyde reductase: akr1b1.2.
* D-Ribitol 5-phosphate <=> CDP-ribitol. CTP + D-Ribitol 5-phosphate <=> Diphosphate + CDP-ribitol (R02921, EC 2.7.7.40). Catalysed by D-ribitol-5-phosphate cytidylyltransferase: crppa (119006828).

[Modules complete in this genome]
* Glucuronate pathway (uronate pathway) (M00014)
